Pyridoxal phosphate biosynthesis in secondary endosymbiont of Ctenarytaina eucalypti

Genome GCF_000287335.1 (Gammaproteobacteria); 4 of 8 orthologous groups present.

- dxs, Deoxyxylulose-5-phosphate synthase (COG1154; EC 2.2.1.7): A359_RS03810 (WP_014888559.1, 629 aa)
  D-glyceraldehyde 3-phosphate + pyruvate + H(+) = 1-deoxy-D-xylulose 5-phosphate + CO2
- pdxA, 4-hydroxy-L-threonine phosphate dehydrogenase PdxA (COG1995; EC 1.1.1.262): A359_RS02280 (WP_014888240.1, 331 aa)
  4-(phosphooxy)-L-threonine + NAD(+) = 3-amino-2-oxopropyl phosphate + CO2 + NADH
- pdxJ, Pyridoxine 5'-phosphate synthase PdxJ (COG0854; EC 2.6.99.2): A359_RS03320 (WP_014888444.1, 243 aa)
  3-amino-2-oxopropyl phosphate + 1-deoxy-D-xylulose 5-phosphate = pyridoxine 5'-phosphate + phosphate + 2 H2O + H(+)
- pdxH, Pyridoxine/pyridoxamine 5'-phosphate oxidase (COG0259; EC 1.4.3.5): A359_RS00855 (WP_044104685.1, 216 aa)
  (1) pyridoxamine 5'-phosphate + O2 + H2O = pyridoxal 5'-phosphate + H2O2 + NH4(+). (2) pyridoxine 5'-phosphate + O2 = pyridoxal 5'-phosphate + H2O2
Not found in this genome: PdxB (COG1052), pdxK (COG2240), SNZ1 (COG0214), SNZ2 (COG0311)
